Tricarboxylic acid cycle in Thioclava pacifica DSM 10166

Class: Carbohydrate metabolism. Proteins placed by automatic annotation (unreviewed entries).

Sub-pathway: isocitrate from oxaloacetate
Step 1 of 2: citrate synthase (unknown stereospecificity) (EC 2.3.3.16); citrate (Si)-synthase (EC 2.3.3.1). Genes: gltA (TP2_01995, A0A074K424)
  oxaloacetate + acetyl-CoA + H2O = citrate + CoA + H(+) [RHEA:16845]
Step 2 of 2: aconitate hydratase (EC 4.2.1.3); 2-methylisocitrate dehydratase (EC 4.2.1.99). Genes: TP2_02910 (A0A074JJ23)
  citrate = D-threo-isocitrate [RHEA:10336]
  (2S,3R)-3-hydroxybutane-1,2,3-tricarboxylate = 2-methyl-cis-aconitate + H2O [RHEA:17941]

Sub-pathway: succinate from succinyl-CoA (ligase route)
Step 1 of 1: succinate--CoA ligase (ADP-forming) (EC 6.2.1.5); succinate--CoA ligase (GDP-forming) (EC 6.2.1.4). Genes: sucD (TP2_09065, A0A074JB61)
  succinate + ATP + CoA = succinyl-CoA + ADP + phosphate [RHEA:17661]
  GTP + succinate + CoA = succinyl-CoA + GDP + phosphate [RHEA:22120]
Step 1 of 1: succinate--CoA ligase (ADP-forming) (EC 6.2.1.5); succinate--CoA ligase (GDP-forming) (EC 6.2.1.4); malate--CoA ligase (EC 6.2.1.9). Genes: sucC (TP2_09070, A0A074J6E6)
  succinate + ATP + CoA = succinyl-CoA + ADP + phosphate [RHEA:17661]
  GTP + succinate + CoA = succinyl-CoA + GDP + phosphate [RHEA:22120]
  (S)-malate + ATP + CoA = (S)-malyl-CoA + ADP + phosphate [RHEA:26193]

Sub-pathway: fumarate from succinate (eukaryal route)
Step 1 of 1: succinate dehydrogenase (EC 1.3.5.1). Genes: sdhB (TP2_09140, A0A074JBA1), TP2_09130 (A0A074JC19)
  a quinone + succinate = fumarate + a quinol [RHEA:40523]

Sub-pathway: (S)-malate from fumarate
Step 1 of 1: fumarate hydratase (EC 4.2.1.2). Genes: fumC (TP2_09595, A0A074JQT5)
  (S)-malate = fumarate + H2O [RHEA:12460]

Not placed at a step:
Other members. Genes: TP2_09125 (A0A074JUS6)
